FoF1-type ATP synthase in Limosilactobacillus reuteri sub reuteri DSM 20016

Genome GCF_000016825.1 (Bacilli); 8 of 12 orthologous groups present.

- AtpA, FoF1-type ATP synthase, alpha subunit (COG0056; EC 7.1.2.2): LREU_RS02440 (WP_003666568.1, 509 aa)
  ATP + H2O + 4 H(+)(in) = ADP + phosphate + 5 H(+)(out)
- AtpD, FoF1-type ATP synthase, beta subunit (COG0055; EC 7.1.2.2): LREU_RS02450 (WP_003666573.1, 475 aa)
  ATP + H2O + 4 H(+)(in) = ADP + phosphate + 5 H(+)(out)
- AtpG, FoF1-type ATP synthase, gamma subunit (COG0224; EC 7.1.2.2): LREU_RS02445 (WP_003666570.1, 314 aa)
  ATP + H2O + 4 H(+)(in) = ADP + phosphate + 5 H(+)(out)
- AtpH, FoF1-type ATP synthase, delta subunit (COG0712; EC 7.1.2.2): LREU_RS02435 (WP_003667559.1, 180 aa)
  ATP + H2O + 4 H(+)(in) = ADP + phosphate + 5 H(+)(out)
- AtpC, FoF1-type ATP synthase, epsilon subunit (COG0355; EC 7.1.2.2): LREU_RS02455 (WP_003666575.1, 143 aa)
  ATP + H2O + 4 H(+)(in) = ADP + phosphate + 5 H(+)(out)
- AtpB, FoF1-type ATP synthase, membrane subunit a (COG0356; EC 7.1.2.2): LREU_RS02420 (WP_003666558.1, 235 aa)
  ATP + H2O + 4 H(+)(in) = ADP + phosphate + 5 H(+)(out)
- AtpF, FoF1-type ATP synthase, membrane subunit b or b' (COG0711; EC 7.1.2.2): LREU_RS02430 (WP_003666564.1, 172 aa)
  ATP + H2O + 4 H(+)(in) = ADP + phosphate + 5 H(+)(out)
- AtpE, FoF1-type ATP synthase, membrane subunit c/Archaeal/vacuolar-type H+-ATPase, subunit K (COG0636; EC 7.1.2.2): LREU_RS02425 (WP_003666561.1, 72 aa)
  ATP + H2O + 4 H(+)(in) = ADP + phosphate + 5 H(+)(out)
Not found in this genome: AtpI (COG3312), AtpZ (COG5336), Atp1 (COG5756), AtpR (COG5757)
